A KEGG organism pathway
Organism: Paenibacillus lautus (Prokaryotes > Bacteria > Bacilli > Paenibacillus)
Genes are placed on KEGG's reference pathway by orthology. The organism may not use every step.

Reaction sequence 1
1. D-Glyceraldehyde 3-phosphate + Pyruvate <=> 1-Deoxy-D-xylulose 5-phosphate. Pyruvate + D-Glyceraldehyde 3-phosphate <=> 1-Deoxy-D-xylulose 5-phosphate + CO2 (R05636, EC 2.2.1.7). Catalysed by 1-deoxy-D-xylulose-5-phosphate synthase: D5F53_19100.
2. 1-Deoxy-D-xylulose 5-phosphate => 2-C-Methyl-D-erythritol 4-phosphate. 2-C-Methyl-D-erythritol 4-phosphate + NADP+ <=> 1-Deoxy-D-xylulose 5-phosphate + NADPH + H+ (R05688, EC 1.1.1.267). Catalysed by 1-deoxy-D-xylulose-5-phosphate reductoisomerase: D5F53_09495.
3. 2-C-Methyl-D-erythritol 4-phosphate => 4-(Cytidine 5'-diphospho)-2-C-methyl-D-erythritol. 2-C-Methyl-D-erythritol 4-phosphate + CTP <=> 4-(Cytidine 5'-diphospho)-2-C-methyl-D-erythritol + Diphosphate (R05633, EC 2.7.7.60). Catalysed by 2-C-methyl-D-erythritol 4-phosphate cytidylyltransferase: ispD (D5F53_01015).
4. 4-(Cytidine 5'-diphospho)-2-C-methyl-D-erythritol => 2-Phospho-4-(cytidine 5'-diphospho)-2-C-methyl-D-erythritol. 4-(Cytidine 5'-diphospho)-2-C-methyl-D-erythritol + ATP <=> 2-Phospho-4-(cytidine 5'-diphospho)-2-C-methyl-D-erythritol + ADP (R05634, EC 2.7.1.148). Catalysed by 4-diphosphocytidyl-2-C-methyl-D-erythritol kinase: D5F53_29785.
5. 2-Phospho-4-(cytidine 5'-diphospho)-2-C-methyl-D-erythritol => 2-C-Methyl-D-erythritol 2,4-cyclodiphosphate. 2-Phospho-4-(cytidine 5'-diphospho)-2-C-methyl-D-erythritol <=> 2-C-Methyl-D-erythritol 2,4-cyclodiphosphate + CMP (R05637, EC 4.6.1.12). Catalysed by 2-C-methyl-D-erythritol 2,4-cyclodiphosphate synthase: D5F53_01020.
6. 2-C-Methyl-D-erythritol 2,4-cyclodiphosphate => 1-Hydroxy-2-methyl-2-butenyl 4-diphosphate. 2-C-Methyl-D-erythritol 2,4-cyclodiphosphate + 2 Reduced ferredoxin <=> 1-Hydroxy-2-methyl-2-butenyl 4-diphosphate + H2O + 2 Oxidized ferredoxin (R08689, EC 1.17.7.1). Catalysed by (E)-4-hydroxy-3-methylbut-2-enyl-diphosphate synthase: D5F53_22180. Alternatively: 1-Hydroxy-2-methyl-2-butenyl 4-diphosphate + H2O + Oxidized flavodoxin <=> 2-C-Methyl-D-erythritol 2,4-cyclodiphosphate + Reduced flavodoxin (R10859, EC 1.17.7.3). Catalysed by (E)-4-hydroxy-3-methylbut-2-enyl-diphosphate synthase: D5F53_22180.
7. 1-Hydroxy-2-methyl-2-butenyl 4-diphosphate => Isopentenyl diphosphate. 1-Hydroxy-2-methyl-2-butenyl 4-diphosphate + 2 Reduced ferredoxin + 2 H+ <=> Isopentenyl diphosphate + 2 Oxidized ferredoxin + H2O (R05884, EC 1.17.7.4). Catalysed by 4-hydroxy-3-methylbut-2-en-1-yl diphosphate reductase: D5F53_04535.
8. Isopentenyl diphosphate <=> Dimethylallyl diphosphate (R01123, EC 5.3.3.2). Catalysed by isopentenyl-diphosphate Delta-isomerase: D5F53_32130.

Reaction sequence 2
1. Dimethylallyl diphosphate + Isopentenyl diphosphate => Geranyl diphosphate. Dimethylallyl diphosphate + Isopentenyl diphosphate <=> Diphosphate + Geranyl diphosphate (R01658, EC 2.5.1.1). Catalysed by geranylgeranyl diphosphate synthase, type II: D5F53_19105.
2. Geranyl diphosphate + Isopentenyl diphosphate => trans,trans-Farnesyl diphosphate. Geranyl diphosphate + Isopentenyl diphosphate <=> Diphosphate + trans,trans-Farnesyl diphosphate (R02003, EC 2.5.1.10). Catalysed by geranylgeranyl diphosphate synthase, type II: D5F53_19105.
3. trans,trans-Farnesyl diphosphate + Isopentenyl diphosphate => Geranylgeranyl diphosphate. trans,trans-Farnesyl diphosphate + Isopentenyl diphosphate <=> Diphosphate + Geranylgeranyl diphosphate (R02061, EC 2.5.1.29). Catalysed by geranylgeranyl diphosphate synthase, type II: D5F53_19105.

Further reactions
* trans-Anhydromevalonate 5-phosphate => Isopentenyl phosphate. trans-Anhydromevalonate 5-phosphate <=> Isopentenyl phosphate + CO2 (R12895, EC 4.1.1.126). Catalysed by flavin prenyltransferase: D5F53_18650.
* 1-Hydroxy-2-methyl-2-butenyl 4-diphosphate => Dimethylallyl diphosphate. Dimethylallyl diphosphate + 2 Oxidized ferredoxin + H2O <=> 1-Hydroxy-2-methyl-2-butenyl 4-diphosphate + 2 Reduced ferredoxin + 2 H+ (R08210, EC 1.17.7.4). Catalysed by 4-hydroxy-3-methylbut-2-en-1-yl diphosphate reductase: D5F53_04535.
* trans,trans-Farnesyl diphosphate => di-trans,poly-cis-Undecaprenyl diphosphate. trans,trans-Farnesyl diphosphate + 8 Isopentenyl diphosphate <=> di-trans,poly-cis-Undecaprenyl diphosphate + 8 Diphosphate (R06447, EC 2.5.1.31). Catalysed by undecaprenyl diphosphate synthase: D5F53_09485.
* trans,trans-Farnesyl diphosphate => all-trans-Heptaprenyl diphosphate. trans,trans-Farnesyl diphosphate + 4 Isopentenyl diphosphate <=> all-trans-Heptaprenyl diphosphate + 4 Diphosphate (R09247, EC 2.5.1.30). Catalysed by heptaprenyl diphosphate synthase component 1: D5F53_18665; heptaprenyl diphosphate synthase component 2: D5F53_18645.

This pathway is Terpenoid backbone biosynthesis - Paenibacillus lautus.
KEGG pathway plw00900
Class: Metabolism > Metabolism of terpenoids and polyketides

Modules complete in this genome
* C10-C20 isoprenoid biosynthesis, bacteria (M00364)
* C5 isoprenoid biosynthesis, non-mevalonate pathway (M00096)
